Propanoate degradation in Nocardioides pocheonensis

Class: Organic acid metabolism. Proteins placed by automatic annotation (unreviewed entries).

Member: aconitate hydratase (EC 4.2.1.3). Genes: EFL26_08055 (A0A3N0GUE9)
  citrate = D-threo-isocitrate [RHEA:10336]
Member: 3-isopropylmalate dehydratase (EC 4.2.1.33). Genes: leuC (EFL26_06350, A0A3N0GTL1)
  (2R,3S)-3-isopropylmalate = (2S)-2-isopropylmalate [RHEA:32287]
